Organism: Massilia oculi. Proteins placed by automatic annotation (unreviewed entries).

Member: acyl phosphate:glycerol-3-phosphate acyltransferase (EC 2.3.1.275). Genes: plsY (DIR46_17535, A0A2S2DL02)
  an acyl phosphate + sn-glycerol 3-phosphate = a 1-acyl-sn-glycero-3-phosphate + phosphate [RHEA:34075]
Member: phosphate acyltransferase (EC 2.3.1.274). Genes: plsX (DIR46_22600, A0A2S2DNQ0)
  a fatty acyl-[ACP] + phosphate = an acyl phosphate + holo-[ACP] [RHEA:42292]

Pathway: phospholipid metabolism (lipid metabolism) in Massilia oculi.
